Folate biosynthesis in Staphylococcus epidermidis ATCC 12228

Genome GCF_000007645.1 (Bacilli); 8 of 9 orthologous groups present.

- FolE2, GTP cyclohydrolase II (COG1469; EC 3.5.4.16): SE_RS01530 (WP_001832035.1, 292 aa)
- NIF3, GTP cyclohydrolase II (COG0327; EC 3.5.4.16): SE_RS05895 (WP_002485076.1, 366 aa)
- PhoA, Alkaline phosphatase (COG1785; EC 3.1.3.1): SE_RS10680 (WP_002456720.1, 489 aa)
- FolB, Dihydroneopterin aldolase (COG1539; EC 4.1.2.25): SE_RS11060 (WP_001832204.1, 121 aa)
- FolK, 7,8-dihydro-6-hydroxymethylpterin-pyrophosphokinase (COG0801; EC 2.7.6.3): SE_RS11055 (WP_001832213.1, 159 aa)
- FolP, Dihydropteroate synthase (COG0294; EC 2.5.1.15): SE_RS11065 (WP_002485036.1, 272 aa)
- FolC, Folylpolyglutamate synthase/Dihydrofolate synthase (COG0285; EC 6.3.2.12;EC 6.3.2.17): SE_RS06340 (WP_002440172.1, 421 aa)
- FolA, Dihydrofolate reductase (COG0262; EC 1.5.1.3): SE_RS05290 (WP_001830952.1, 161 aa)
Not found in this genome: FolE (COG0302)
